Organism: SAR202 cluster bacterium JH1073, genome GCA_029593915.1 (Chloroflexota); 22 of 67 orthologous groups of one pathway present.

- DusA, tRNA-dihydrouridine synthase (COG0042; EC 1.3.1.91): GKO48_01855 (WFG38399.1, 329 aa)
- MiaA, tRNA A37 N6-isopentenylltransferase MiaA (COG0324; EC 2.5.1.75): GKO48_06700 (WFG39318.1, 316 aa)
- MiaB, tRNA A37 methylthiotransferase MiaB (COG0621; EC 2.8.4.3): GKO48_06440 (WFG39270.1, 428 aa), GKO48_07905 (WFG39545.1, 496 aa)
- TsaB, tRNA A37 threonylcarbamoyladenosine modification protein TsaB (COG1214): GKO48_07710 (WFG39508.1, 224 aa)
- TsaC, tRNA A37 threonylcarbamoyladenosine synthetase subunit TsaC/SUA5/YrdC (COG0009; EC 2.7.7.87): GKO48_06720 (WFG39322.1, 208 aa)
- TsaD, tRNA A37 threonylcarbamoyltransferase TsaD (COG0533; EC 2.3.1.234): GKO48_02255 (WFG38476.1, 352 aa)
- TsaE, tRNA A37 threonylcarbamoyladenosine biosynthesis protein TsaE (COG0802): GKO48_07705 (WFG39507.1, 191 aa)
- TrmD, tRNA G37 N-methylase TrmD (COG0336; EC 2.1.1.228): GKO48_08890 (WFG39729.1, 236 aa)
- MnmA, tRNA U34 2-thiouridine synthase MnmA/TrmU, contains the PP-loop ATPase domain (COG0482; EC 2.8.1.13): GKO48_07725 (WFG39510.1, 387 aa)
- PcnB, tRNA nucleotidyltransferase/poly(A) polymerase (COG0617; EC 2.7.7.72): GKO48_07240 (WFG39419.1, 424 aa)
- QueD, 6-pyruvoyl-tetrahydropterin synthase (COG0720; EC 4.1.2.50): GKO48_00690 (WFG38183.1, 502 aa)
- Gcd14, tRNA A58 N-methylase Trm61 (COG2519; EC 2.1.1.220): GKO48_09200 (WFG39788.1, 256 aa)
- SpoU, tRNA G18 (ribose-2'-O)-methylase SpoU (COG0566; EC 2.1.1.34): GKO48_10235 (WFG39979.1, 255 aa), GKO48_11575 (WFG40225.1, 175 aa)
- RluF, tRNA(Tyr)-35 pseudouridylate synthase RluF (COG1187): GKO48_04905 (WFG38979.1, 315 aa)
- TilS, tRNA(Ile)-lysidine synthase TilS/MesJ or tRNA-C32 2-thiocytidine synthase TtcA (COG0037; EC 6.3.4.19;EC 2.8.1.-): GKO48_11990 (WFG40299.1, 476 aa)
- TrmA, tRNA/tmRNA/rRNA uracil-C5-methylase, TrmA/RlmC/RlmD family (COG2265; EC 2.1.1.35;EC 2.1.1.189;EC 2.1.1.190): GKO48_12540 (WFG40398.1, 421 aa)
- CmoM, tRNA-U34 5-carboxymethoxyuridine methylase CmoM (COG2227; EC:2.1.1.-): GKO48_00130 (WFG38084.1, 282 aa), GKO48_04115 (WFG38828.1, 244 aa), GKO48_08035 (WFG39568.1, 257 aa), GKO48_08785 (WFG39708.1, 294 aa), GKO48_13695 (WFG40609.1, 279 aa)
- TapT, tRNA-U47 aminocarboxypropyltransferase TapT (COG1187; EC:2.5.1.25): GKO48_04905 (WFG38979.1, 315 aa)
- TrmL, tRNA(Leu) C34 or U34 (ribose-2'-O)-methylase TrmL, contains SPOUT domain (COG0219; EC 2.1.1.207): GKO48_01825 (WFG38393.1, 166 aa)
- TrmR, tRNA 5-hydroxyU34 O-methylase TrmR/YrrM (COG4122; EC 2.1.1.-): GKO48_04070 (WFG38819.1, 254 aa)
- TruA, tRNA-U38,U39,U40 pseudouridine synthase TruA (COG0101; EC 5.4.99.12): GKO48_11770 (WFG40259.1, 269 aa)
- TruB, tRNA-U55 pseudouridine synthase TruB (COG0130; EC 5.4.99.25): GKO48_09510 (WFG39843.1, 314 aa)
Not found in this genome: MiaE (COG4445), TcdA (COG1179), Bud32 (COG3642), Pcc1 (COG2892), Trm11 (COG1041), TrmB (COG0220), MnmC (COG4121), MnmE (COG0486), MnmG (COG0445), QueA (COG0809), QueC (COG0603), QueE (COG0602), QueFC (COG0780), QueG (COG1600), CCA1 (COG1746), Cgi121 (COG1617), Pus10 (COG1258), SEN2 (COG1676), SelU (COG2603), TadA (COG0590), Tan1 (COG1818), Tgt (COG0343), Thg1 (COG4021), TiaS (COG1571), TmcA (COG1444), TmcAL (COG1323), Trl1 (COG5324), Trm4 (COG0144), Trm5 (COG2520), Trm7 (COG0293), TrmFO (COG1206), TrmJ (COG0565), Dcm (COG0270), CmoB (COG0500), TrmK (COG2384), TrmN6 (COG4123), TrmO (COG1720), TrmY (COG1901), Trm1 (COG1867), Trm10 (COG2419), Trm14 (COG0116), TruD (COG0585), Tyw1 (COG0731), Tyw3 (COG1590),  (COG2117)

Pathway or system: tRNA modification.
